Galactose metabolism in Streptomonospora salina

Class: Carbohydrate metabolism. Proteins placed by automatic annotation (unreviewed entries).

Member: UDP-glucose--hexose-1-phosphate uridylyltransferase (EC 2.7.7.12). Genes: HNR25_003083 (A0A841E8S5)
  alpha-D-galactose 1-phosphate + UDP-alpha-D-glucose = alpha-D-glucose 1-phosphate + UDP-alpha-D-galactose [RHEA:13989]
Member: UDP-glucose 4-epimerase (EC 5.1.3.2). Genes: HNR25_003082 (A0A841EIT9)
  UDP-alpha-D-glucose = UDP-alpha-D-galactose [RHEA:22168]
